Glycerophospholipid metabolism in Scandinavium goeteborgense
Subsystem of 1851514.13 (emmamglass/ProbioticsAndWomensHealth), a genome-scale metabolic model of Scandinavium goeteborgense. It holds 23 reactions and 26 genes.
The model file names no subsystems; reactions are grouped by the subsystem or pathway that their identifiers have in BiGG, VMH, KEGG or MetaCyc, so a group may be only a fragment of its pathway.
Identifiers like hna:Hneap_2217 are KEGG genes, often of other species, which seem to stand in for this genome's matching genes.

- Lecithin + H2O <=> H+ + Choline + 1,2-diacyl-sn-glycerol 3-phosphate in the cytosol. Phosphatidylcholine phosphatidohydrolase (EC 3.1.4.4), encoded by hna:Hneap_2217 or pfg:AB870_00235.
- Phosphatidylethanolamine + H2O <=> 1,2-diacyl-sn-glycerol 3-phosphate + H+ + Aminoethanol in the cytosol. Phosphatidylethanolamine phosphatidohydrolase (EC 3.1.4.4), encoded by hna:Hneap_2217 or pfg:AB870_00235.
- CTP + 1,2-diacyl-sn-glycerol 3-phosphate <=> PPi + CDP-diacylglycerol in the cytosol. CTP:phosphatidate cytidyltransferase (EC 2.7.7.41), encoded by sgoe:A8O29_018725.
- CDP-diacylglycerol + Glycerol-3-phosphate <=> CMP + H+ + Phosphatidylglycerophosphate in the cytosol. CDPdiacylglycerol:sn-glycerol-3-phosphate 3-phosphatidyltransferase (EC 2.7.8.5), encoded by sgoe:A8O29_008660 or vfi:VF_A0094.
- Phosphatidylglycerophosphate + H2O <=> Phosphate + Phosphatidylglycerol in the cytosol. Phosphatidylglycerophosphate phosphohydrolase (EC 3.1.3.27), encoded by sgoe:A8O29_017900 or sgoe:A8O29_006040 or sgoe:A8O29_013050.
- 2 Phosphatidylglycerol <=> Glycerol + Cardiolipin in the cytosol. cardiolipin synthase (EC 2.7.8.-), encoded by sgoe:A8O29_015680 or sgoe:A8O29_010040 or geo:Geob_1753 or xph:XppCFBP6546_13635 or msao:MYCSP_10250.
- H2O + CDP-diacylglycerol <=> CMP + 2 H+ + 1,2-diacyl-sn-glycerol 3-phosphate in the cytosol. CDPdiacylglycerol phosphatidylhydrolase (EC 3.6.1.26), encoded by sgoe:A8O29_000975.
- H2O + Lecithin <=> H+ + 2-Lysolecithin + Fatty acid in the cytosol. Phosphatidylcholine 2-acylhydrolase (EC 3.1.1.4), encoded by sgoe:A8O29_021615.
- 2-Lysolecithin + H2O <=> Carboxylic acid + H+ + Glycerophosphocholine in the cytosol. 2-Lysophosphatidylcholine Acylhydrolase (EC 3.1.1.5), encoded by dal:Dalk_2094.
- L-1-Lysophosphatidylethanolamine + H2O <=> Glycerophosphoethanolamine + Carboxylic acid + H+ in the cytosol. L-2-Lysophosphatidylethanolamine aldehydohydrolase (EC 3.1.1.5), encoded by dal:Dalk_2094.
- L-2-Lysophosphatidylethanolamine + H2O <=> Carboxylic acid + H+ + Glycerophosphoethanolamine in the cytosol. 1-Acyl-sn-glycero-3-phosphoethanolamine aldehydohydrolase (EC 3.1.1.5), encoded by dal:Dalk_2094.
- ps_BS + H2O <=> 2-Acyl-sn-glycero-3-phosphoserine + Carboxylic acid + H+ in the cytosol. Phosphatidylserine 1-acylhydrolase (EC 3.1.1.32), encoded by sgoe:A8O29_021615.
- H2O + Phosphatidylethanolamine <=> L-2-Lysophosphatidylethanolamine + Carboxylic acid + H+ in the cytosol. Phosphatidylethanolamine 2-acylhydrolase (EC 3.1.1.4), encoded by sgoe:A8O29_021615.
- H2O + Phosphatidylethanolamine <=> Carboxylic acid + H+ + L-1-Lysophosphatidylethanolamine in the cytosol. Phosphatidylethanolamine 1-acylhydrolase (EC 3.1.1.32), encoded by sgoe:A8O29_021615.
- H2O + Glycerophosphoethanolamine => Aminoethanol + H+ + Glycerol-3-phosphate in the cytosol. Glycerophosphodiester phosphodiesterase (Glycerophosphoethanolamine) (EC 3.1.4.2, 3.1.4.46), encoded by sgoe:A8O29_002010.
- FAD + Glycerol-3-phosphate <=> Glycerone-phosphate + FADH2 in the cytosol. RXN-6841 (EC 1.1.5.3, 1.1.99.5), encoded by sgoe:A8O29_002090 or sgoe:A8O29_007230 or sgoe:A8O29_007225 or sgoe:A8O29_007220.
- NAD + Glycerol-3-phosphate <=> NADH + H+ + Glycerone-phosphate in the cytosol. 1.1.1.8-RXN (EC 1.1.1.94), encoded by sgoe:A8O29_001200.
- NADP + Glycerol-3-phosphate <=> NADPH + H+ + Glycerone-phosphate in the cytosol. Glycerol-3-Phosphate Dehydrogenase (Nad(P)+)-(Nadp) (EC 1.1.1.94), encoded by sgoe:A8O29_001200.
- 3-Lysolecithin + H2O <=> Glycerophosphocholine + H+ + Fatty acid in the cytosol. 2-Acyl-sn-glycero-3-phosphocholine acylhydrolase (EC 3.1.1.5), encoded by dal:Dalk_2094.
- H2O + Glycerophosphocholine => Choline + H+ + Glycerol-3-phosphate in the cytosol. Sn-Glycero-3-Phosphocholine Glycerophosphohydrolase (EC 3.1.4.2, 3.1.4.46), encoded by sgoe:A8O29_002010.
- H2O + Lecithin <=> H+ + 3-Lysolecithin + Fatty acid in the cytosol. Phosphatidylcholine 1-acylhydrolase (EC 3.1.1.32), encoded by sgoe:A8O29_021615.
- H+ + ps_BS <=> CO2 + Phosphatidylethanolamine in the cytosol. Phsophatidyl-L-serine carboxy-lyase (EC 4.1.1.65), encoded by tpar:AV541_04870 or lbj:LBJ_1632 or sgoe:A8O29_020535.
- Phosphocholine + CTP <=> CDPcholine + PPi in the cytosol. Cholinephosphate Cytidylyltransferase (EC 2.7.7.15), encoded by sgoe:A8O29_017035.

Genes: sgoe:A8O29_002090, sgoe:A8O29_007230, sgoe:A8O29_007225, sgoe:A8O29_007220, sgoe:A8O29_015680, sgoe:A8O29_010040, geo:Geob_1753, xph:XppCFBP6546_13635, msao:MYCSP_10250, dal:Dalk_2094, sgoe:A8O29_017900, sgoe:A8O29_006040, sgoe:A8O29_013050, sgoe:A8O29_002010, hna:Hneap_2217, pfg:AB870_00235, sgoe:A8O29_008660, vfi:VF_A0094, sgoe:A8O29_021615, tpar:AV541_04870, lbj:LBJ_1632, sgoe:A8O29_020535, sgoe:A8O29_018725, sgoe:A8O29_017035, sgoe:A8O29_000975, sgoe:A8O29_001200